D-ribose degradation in Komagataeibacter melaceti

Class: Carbohydrate metabolism. Proteins placed by automatic annotation (unreviewed entries).

Sub-pathway: D-ribose 5-phosphate from beta-D-ribopyranose
Step 2 of 2: ribokinase (EC 2.7.1.15). Genes: rbsK (DY926_04080, A0A371Z2Y0)
  D-ribose + ATP = D-ribose 5-phosphate + ADP + H(+) [RHEA:13697]
